Proline degradation in Cyclonatronum proteinivorum Omega

Genome GCF_003353065.1 (Other_Bacteria); 2 of 2 orthologous groups present.

- AdhE, Succinate-semialdehyde dehydrogenase (COG1012; EC 1.2.1.16): CYPRO_RS02010 (WP_114983027.1, 457 aa), CYPRO_RS05745 (WP_114983696.1, 456 aa), CYPRO_RS06375 (WP_114983808.1, 509 aa), CYPRO_RS06405 (WP_114983813.1, 500 aa), CYPRO_RS09905 (WP_114984464.1, 470 aa), CYPRO_RS10195 (WP_114984515.1, 493 aa), CYPRO_RS10200 (WP_114984516.1, 287 aa), CYPRO_RS15370 (WP_114985460.1, 541 aa)
- PutA, Proline dehydrogenase (COG0506; EC 1.5.5.2): CYPRO_RS01580 (WP_114982893.1, 283 aa)
